Lysosome - Ammonicoccus fulvus
KEGG pathway afuv04142
Organism: Ammonicoccus fulvus (Prokaryotes > Bacteria > Actinomycetota > Ammonicoccus)
Genes are placed on KEGG's reference pathway by orthology. The organism may not use every step.
Class: Cellular Processes > Transport and catabolism

[Genes]
  AADG42_07085: sialidase family protein [K01186; EC 3.2.1.18]
  AADG42_15965: formylglycine-generating enzyme family protein [K13444; EC 1.8.3.7]
